L-serine biosynthesis in Pseudidiomarina atlantica

Class: Amino-acid biosynthesis. Proteins placed by automatic annotation (unreviewed entries).

Sub-pathway: L-serine from 3-phospho-D-glycerate
Step 1 of 3: phosphoglycerate dehydrogenase (EC 1.1.1.95); 2-oxoglutarate reductase (EC 1.1.1.399). Genes: IDAT_08795 (A0A094IRF1)
  (2R)-3-phosphoglycerate + NAD(+) = 3-phosphooxypyruvate + NADH + H(+) [RHEA:12641]
  (R)-2-hydroxyglutarate + NAD(+) = 2-oxoglutarate + NADH + H(+) [RHEA:49612]
Step 2 of 3: phosphoserine transaminase (EC 2.6.1.52). Genes: serC (IDAT_01645, A0A094L566)
  O-phospho-L-serine + 2-oxoglutarate = 3-phosphooxypyruvate + L-glutamate [RHEA:14329]
  4-(phosphooxy)-L-threonine + 2-oxoglutarate = (R)-3-hydroxy-2-oxo-4-phosphooxybutanoate + L-glutamate [RHEA:16573]
Step 3 of 3: phosphoserine phosphatase (EC 3.1.3.3). Genes: IDAT_12395 (A0A094IL61)
  O-phospho-L-serine + H2O = L-serine + phosphate [RHEA:21208]
  O-phospho-D-serine + H2O = D-serine + phosphate [RHEA:24873]
